beta-Lactam resistance - Deinococcus irradiatisoli
KEGG pathway dez01501
Organism: Deinococcus irradiatisoli (Prokaryotes > Bacteria > Deinococcota > Deinococcus)
Derived from the reference map by orthology, which does not show that the pathway is active here.
Class: Human Diseases > Drug resistance: antimicrobial

[Interactions and regulation (reference wiring, genes placed by orthology)]
  Key: -> activation, -| inhibition, => induced expression, =| repressed expression, --- binding, -+- dissociation, ..> indirect effect, -/- lost interaction, ... state change.
  beta-Lactam antibiotics -| DKM44_09395 [ftsI]; the complex of DKM44_09255 [acrB]/DKM44_13680 [acrB] + DKM44_09250 [acrA]/DKM44_13675 [acrA] + DKM44_09240 [tolC]/DKM44_13785 [tolC]

[Genes]
  DKM44_01225: beta-N-acetylhexosaminidase [K01207; EC 3.2.1.52]
  DKM44_13760: beta-N-acetylhexosaminidase [K01207; EC 3.2.1.52]
  DKM44_09250: efflux transporter periplasmic adaptor subunit [K03585]
  DKM44_13675: secretion protein HlyD [K03585]
  DKM44_09255: AcrB/AcrD/AcrF family protein [K18138]
  DKM44_13680: AcrB/AcrD/AcrF family protein [K18138]
  DKM44_09240: transporter [K12340]
  DKM44_13785: TolC family protein [K12340]
  DKM44_09395: penicillin-binding protein [K03587; EC 3.4.16.4]
